RNA processing > RNA modification > thiolation > CTU1-URM1 pathway
Oryza brachyantha, MapMan bin assignment (PLAZA 5.0)

Identifier: 16.5.5.1
Parent bin: RNA processing > RNA modification > thiolation
Child terms with annotated genes: RNA processing > RNA modification > thiolation > CTU1-URM1 pathway > mercaptopyruvate sulfurtransferase (MST/RDH) (2); RNA processing > RNA modification > thiolation > CTU1-URM1 pathway > sulfur carrier protein (URM1) (1); RNA processing > RNA modification > thiolation > CTU1-URM1 pathway > adenylyltransferase (CNX5) (1); RNA processing > RNA modification > thiolation > CTU1-URM1 pathway > CTU1-CTU2 tRNA thiouridylase complex (3)

RNA processing > RNA modification > thiolation > CTU1-URM1 pathway > mercaptopyruvate sulfurtransferase (MST/RDH) (2):
- LOC102718974 (thiosulfate/3-mercaptopyruvate sulfurtransferase 2-like)
- OB02G14340

RNA processing > RNA modification > thiolation > CTU1-URM1 pathway > sulfur carrier protein (URM1) (1):
OB07G19690

RNA processing > RNA modification > thiolation > CTU1-URM1 pathway > adenylyltransferase (CNX5) (1):
- MOCS3

RNA processing > RNA modification > thiolation > CTU1-URM1 pathway > CTU1-CTU2 tRNA thiouridylase complex (3):
OB11G19470, LOC102722824, NCS6
